Glutamine biosynthesis in Rugamonas DEMB1

Genome GCF_029834475.1 (Betaproteobacteria); 4 of 6 orthologous groups present.

- GdhA, Glutamate dehydrogenase (COG0334; EC 1.4.1.2;EC 1.4.1.4): QC826_RS18460 (WP_093388532.1, 428 aa)
  L-glutamate + NAD(+) + H2O = 2-oxoglutarate + NH4(+) + NADH + H(+); L-glutamate + NADP(+) + H2O = 2-oxoglutarate + NH4(+) + NADPH + H(+)
- GlnA, Glutamine synthetase (COG0174; EC 6.3.1.2): QC826_RS01390 (WP_279764079.1, 450 aa), QC826_RS01395 (WP_279764080.1, 445 aa), QC826_RS23340 (WP_279762672.1, 471 aa)
  L-glutamate + NH4(+) + ATP = L-glutamine + ADP + phosphate + H(+)
- GltB2, Glutamate synthase domain 2 (COG0069; EC 1.4.1.13): QC826_RS00585 (WP_279763948.1, 536 aa)
  2 L-glutamate + NADP(+) = L-glutamine + 2-oxoglutarate + NADPH + H(+)
- GltD, NADPH-dependent glutamate synthase small chain (COG0493; EC 1.4.1.13): QC826_RS09565 (WP_279766431.1, 673 aa), QC826_RS28630 (WP_279763449.1, 683 aa)
  2 L-glutamate + NADP(+) = L-glutamine + 2-oxoglutarate + NADPH + H(+)
Not found in this genome: GltB1 (COG0067), GltB3 (COG0070)
